One subsystem of AGORA2 Lactobacillus vaccinostercus DSM 20634, a genome-scale metabolic model of Lactobacillus vaccinostercus DSM 20634, version 2.01: 154 reactions and 85 genes.
Reactions are grouped by the subsystem they have in other AGORA2 strains.

1. 1,2 diacylglycerol transport (extracellular to cytoplasm, n-C18:0)
   1,2-Diacyl-sn-glycerol (dioctadecanoyl, n-C18:0) [extracellular] -> 1,2-Diacyl-sn-glycerol (dioctadecanoyl, n-C18:0) [cytoplasm]

2. meso-2,6-Diaminoheptanedioate transport via proton symport, reversible
   meso-2,6-Diaminoheptanedioate [extracellular] + H+ [extracellular] <-> meso-2,6-Diaminoheptanedioate [cytoplasm] + H+ [cytoplasm]

3. 4-aminobenzoic acid transport via proton symport
   4-Aminobenzoate [extracellular] + H+ [extracellular] -> 4-Aminobenzoate [cytoplasm] + H+ [cytoplasm]

4. Acetaldehyde Reversible Transport
   Acetaldehyde [extracellular] <-> Acetaldehyde [cytoplasm]

5. N-Acetyl-D-glucosamine transport via PEP:Pyr PTS, EC 2.7.1.69
   N-acetyl-D-glucosamine [extracellular] + Phosphoenolpyruvate [cytoplasm] -> N-acetyl-D-glucosamine 6-phosphate(2-) [cytoplasm] + Pyruvate [cytoplasm]
   Genes: FC26_RS11785 and unknown gene and FC26_RS05495 and FC26_RS05495

6. Transport of Pyruvate Reversible via Proton Symport
   H+ [extracellular] + Pyruvate [extracellular] <-> H+ [cytoplasm] + Pyruvate [cytoplasm]

7. acetate transporter
   Acetate [extracellular] <-> Acetate [cytoplasm]

8. adenine transport in via proton symport
   Adenine [extracellular] + H+ [extracellular] -> Adenine [cytoplasm] + H+ [cytoplasm]

9. adenosine transport in via proton symport
   Adenosine [extracellular] + H+ [extracellular] -> Adenosine [cytoplasm] + H+ [cytoplasm]

10. Adenosylcobalamin transport via ABC system
   Adenosylcobalamin [extracellular] + ATP [cytoplasm] + H2O [cytoplasm] -> Adenosylcobalamin [cytoplasm] + ADP [cytoplasm] + H+ [cytoplasm] + phosphate [cytoplasm]

11. 2-oxoglutarate reversible transport via symport
   2-Oxoglutarate [extracellular] + H+ [extracellular] <-> 2-Oxoglutarate [cytoplasm] + H+ [cytoplasm]
   Genes: FC26_RS05840

12. L-alanyl-L-aspartate transport via ABC system
   L-alanyl-L-aspartate [extracellular] + ATP [cytoplasm] + H2O [cytoplasm] -> ADP [cytoplasm] + L-alanyl-L-aspartate [cytoplasm] + H+ [cytoplasm] + phosphate [cytoplasm]
   Genes: FC26_RS05080

13. L-alanyl-L-glutamine transport via ABC system
   L-alanyl-L-glutamine [extracellular] + ATP [cytoplasm] + H2O [cytoplasm] -> ADP [cytoplasm] + L-alanyl-L-glutamine [cytoplasm] + H+ [cytoplasm] + phosphate [cytoplasm]
   Genes: FC26_RS05080

14. L-alanyl-L-glutamate transport via ABC system
   L-alanyl-L-glutamate [extracellular] + ATP [cytoplasm] + H2O [cytoplasm] -> ADP [cytoplasm] + L-alanyl-L-glutamate [cytoplasm] + H+ [cytoplasm] + phosphate [cytoplasm]
   Genes: FC26_RS05080

15. L-alanylglycine transport via ABC system
   L-alanylglycine [extracellular] + ATP [cytoplasm] + H2O [cytoplasm] -> ADP [cytoplasm] + L-alanylglycine [cytoplasm] + H+ [cytoplasm] + phosphate [cytoplasm]
   Genes: FC26_RS05080

16. L-alanyl-L-histidine transport via ABC system
   L-alanyl-L-histidine [extracellular] + ATP [cytoplasm] + H2O [cytoplasm] -> ADP [cytoplasm] + L-alanyl-L-histidine [cytoplasm] + H+ [cytoplasm] + phosphate [cytoplasm]
   Genes: FC26_RS05080

17. L-alanyl-L-leucine transport via ABC system
   L-alanyl-L-leucine [extracellular] + ATP [cytoplasm] + H2O [cytoplasm] -> ADP [cytoplasm] + L-alanyl-L-leucine [cytoplasm] + H+ [cytoplasm] + phosphate [cytoplasm]
   Genes: FC26_RS05080

18. L-alanyl-L-threonine transport via ABC system
   L-alanyl-L-threonine [extracellular] + ATP [cytoplasm] + H2O [cytoplasm] -> ADP [cytoplasm] + L-alanyl-L-threonine [cytoplasm] + H+ [cytoplasm] + phosphate [cytoplasm]
   Genes: FC26_RS05080

19. L-Alanine Reversible Transport via Proton Symport
   L-alanine [extracellular] + H+ [extracellular] <-> L-alanine [cytoplasm] + H+ [cytoplasm]

20. Allatoin transport in via proton symport
   Allantoin [extracellular] + H+ [extracellular] <-> Allantoin [cytoplasm] + H+ [cytoplasm]
   Genes: FC26_RS04900 or FC26_RS04185

21. arbutin transport via PEP:Pyr PTS
   Arbutin [extracellular] + Phosphoenolpyruvate [cytoplasm] -> Arbutin 6-phosphate [cytoplasm] + Pyruvate [cytoplasm]
   Genes: unknown genes and FC26_RS11785 and unknown genes

22. L-arabinose transport via ABC system, EC 3.6.3.17
   L-arabinose [extracellular] + ATP [cytoplasm] + H2O [cytoplasm] -> ADP [cytoplasm] + L-arabinose [cytoplasm] + H+ [cytoplasm] + phosphate [cytoplasm]

23. L-arabinose transport via proton symport
   L-arabinose [extracellular] + H+ [extracellular] <-> L-arabinose [cytoplasm] + H+ [cytoplasm]
   Genes: FC26_RS06910 or FC26_RS06915

24. L-arganine reversible transport via proton symport
   L-arginine [extracellular] + H+ [extracellular] <-> L-arginine [cytoplasm] + H+ [cytoplasm]

25. L-asparagine reversible transport via proton symport
   L-asparagine [extracellular] + H+ [extracellular] <-> L-asparagine [cytoplasm] + H+ [cytoplasm]

26. arsenite transport via diffusion
   arsenite [extracellular] <-> arsenite [cytoplasm]
   Genes: FC26_RS01235

27. Arsenate transport via permease
   arsenate [extracellular] <-> arsenate [cytoplasm]
   Genes: FC26_RS01235

28. L-aspartate reversible transport via proton symport
   L-aspartate [extracellular] + H+ [extracellular] <-> L-aspartate [cytoplasm] + H+ [cytoplasm]

29. Biotin transport via ABC system
   ATP [cytoplasm] + Biotin [extracellular] + H2O [cytoplasm] -> ADP [cytoplasm] + Biotin [cytoplasm] + H+ [cytoplasm] + phosphate [cytoplasm]
   Genes: FC26_RS06325

30. Benzamide transport via proton symport
   Benzamide [extracellular] + H+ [extracellular] <-> Benzamide [cytoplasm] + H+ [cytoplasm]

31. beta-glucuronidase reaction product export Benzoate
   benzoate [cytoplasm] -> benzoate [extracellular]

32. Calcium transport via proton antiport, irreversible
   calcium(2+) [extracellular] + H+ [cytoplasm] -> calcium(2+) [cytoplasm] + H+ [extracellular]

33. cadmium transport out via ABC system, EC 3.6.3.3, 3.6.3.46
   ATP [cytoplasm] + Cadmium [cytoplasm] + H2O [cytoplasm] -> ADP [cytoplasm] + Cadmium [extracellular] + H+ [cytoplasm] + phosphate [cytoplasm]
   Genes: FC26_RS10310 or FC26_RS04745 or FC26_RS09385 or FC26_RS07165

34. cadmium transport out via antiport, reversible
   Cadmium [cytoplasm] + H+ [extracellular] + potassium [extracellular] <-> Cadmium [extracellular] + H+ [cytoplasm] + potassium [cytoplasm]
   Genes: FC26_RS05920

35. potassium transport via uniport reversible (facilitated diffusion)
   potassium [extracellular] <-> potassium [cytoplasm]

36. potassium proton antiporter irreversible
   H+ [extracellular] + potassium [cytoplasm] -> H+ [cytoplasm] + potassium [extracellular]
   Genes: FC26_RS05865 or FC26_RS05860

37. Zinc transport out via antiport
   H+ [extracellular] + potassium [extracellular] + Zinc [cytoplasm] <-> H+ [cytoplasm] + potassium [cytoplasm] + Zinc [extracellular]
   Genes: FC26_RS05920

38. zinc transport via ABC system, EC 3.6.3.5
   ATP [cytoplasm] + H2O [cytoplasm] + Zinc [extracellular] -> ADP [cytoplasm] + H+ [cytoplasm] + phosphate [cytoplasm] + Zinc [cytoplasm]
   Genes: FC26_RS00210 and (FC26_RS10055 or FC26_RS08855) and FC26_RS00215

39. L-cysteinylglycine transport via ABC system
   ATP [cytoplasm] + L-cysteinylglycine [extracellular] + H2O [cytoplasm] -> ADP [cytoplasm] + L-cysteinylglycine [cytoplasm] + H+ [cytoplasm] + phosphate [cytoplasm]
   Genes: FC26_RS05080

40. choline transport via ABC system
   ATP [cytoplasm] + Choline [extracellular] + H2O [cytoplasm] -> ADP [cytoplasm] + Choline [cytoplasm] + H+ [cytoplasm] + phosphate [cytoplasm]
   Genes: FC26_RS07130 and FC26_RS07140 and FC26_RS07135 and FC26_RS07145

41. choline transport via proton symport, reversible
   Choline [extracellular] + H+ [extracellular] <-> Choline [cytoplasm] + H+ [cytoplasm]
   Genes: FC26_RS10135

42. Choline ABC transport
   ATP [cytoplasm] + Choline sulfate [extracellular] + H2O [cytoplasm] -> ADP [cytoplasm] + Choline sulfate [cytoplasm] + H+ [cytoplasm] + phosphate [cytoplasm]
   Genes: FC26_RS07130 and FC26_RS07140 and FC26_RS07135 and FC26_RS07145

43. Cholesterol uptake (extracellular)
   cholesterol [extracellular] -> cholesterol [cytoplasm]

44. CO2 Transporter via Diffusion
   CO2 [extracellular] <-> CO2 [cytoplasm]

45. cobalt transport in/out via permease (no H+)
   Co2+ [cytoplasm] <-> Co2+ [extracellular]
   Genes: FC26_RS01930 or FC26_RS06520

46. L-carnitine transport via ABC system
   ATP [cytoplasm] + L-Carnitine [extracellular] + H2O [cytoplasm] -> ADP [cytoplasm] + L-Carnitine [cytoplasm] + H+ [cytoplasm] + phosphate [cytoplasm]
   Genes: FC26_RS07135 and FC26_RS07145 and FC26_RS07130 and FC26_RS07140

47. cytosine transport in via proton symport
   cytosine [extracellular] + H+ [extracellular] -> cytosine [cytoplasm] + H+ [cytoplasm]
   Genes: FC26_RS04900 or FC26_RS04185

48. L-cysteine reversible transport via proton symport
   L-cysteine [extracellular] + H+ [extracellular] <-> L-cysteine [cytoplasm] + H+ [cytoplasm]

49. diacetyl transport out via proton antiport
   Diacetyl [cytoplasm] + H+ [extracellular] -> Diacetyl [extracellular] + H+ [cytoplasm]

50. D-Alanine Transport via Proton Symport
   D-alanine [extracellular] + H+ [extracellular] <-> D-alanine [cytoplasm] + H+ [cytoplasm]
   Genes: FC26_RS06600 or FC26_RS12085 or FC26_RS04470 or ((FC26_RS12085 or FC26_RS04470 or FC26_RS06600) and unknown gene)

51. d_Serine transport via proton symport
   H+ [extracellular] + D-serine [extracellular] <-> H+ [cytoplasm] + D-serine [cytoplasm]
   Genes: FC26_RS06600 or FC26_RS04470 or FC26_RS12085

52. D-Lactate Transport via Proton Symport
   H+ [extracellular] + D-lactate [extracellular] <-> H+ [cytoplasm] + D-lactate [cytoplasm]

53. ethanol reversible transport via proton symport
   Ethanol [extracellular] + H+ [extracellular] <-> Ethanol [cytoplasm] + H+ [cytoplasm]

54. iron (II) transport via ABC system
   ATP [cytoplasm] + Fe2+ [extracellular] + H2O [cytoplasm] -> ADP [cytoplasm] + Fe2+ [cytoplasm] + H+ [cytoplasm] + phosphate [cytoplasm]
   Genes: FC26_RS07610

55. iron (III) transport via ABC system, EC 3.6.3.30
   ATP [cytoplasm] + Fe3+ [extracellular] + H2O [cytoplasm] -> ADP [cytoplasm] + Fe3+ [cytoplasm] + H+ [cytoplasm] + phosphate [cytoplasm]

56. Folate Transport via Proton Symport
   Folate [extracellular] + H+ [extracellular] <-> Folate [cytoplasm] + H+ [cytoplasm]

57. formate transport via diffusion
   Formate [extracellular] <-> Formate [cytoplasm]

58. D-fructose transport via PEP:Pyr PTS
   D-Fructose [extracellular] + Phosphoenolpyruvate [cytoplasm] -> D-Fructose 1-phosphate [cytoplasm] + Pyruvate [cytoplasm]
   Genes: unknown genes and FC26_RS11785 and unknown gene

59. fumarate reversible transport via symport
   Fumarate [extracellular] + H+ [extracellular] <-> Fumarate [cytoplasm] + H+ [cytoplasm]

60. Galactitol transport via PEP:Pyr PTS
   galactitol [extracellular] + Phosphoenolpyruvate [cytoplasm] -> Galactitol 1-phosphate [cytoplasm] + Pyruvate [cytoplasm]
   Genes: unknown gene and FC26_RS11785 and unknown genes

61. D-Galactose Transport via Proton Symport
   D-Galactose [extracellular] + 2 H+ [extracellular] <-> D-Galactose [cytoplasm] + 2 H+ [cytoplasm]
   Genes: FC26_RS06915 or FC26_RS06910

62. D-glucosamine transport via PEP:Pyr PTS
   D-Glucosamine [extracellular] + Phosphoenolpyruvate [cytoplasm] -> D-Glucosamine 6-phosphate [cytoplasm] + Pyruvate [cytoplasm]
   Genes: FC26_RS11785 and unknown gene

63. Glycoaldehydye reversible transport
   glycolaldehyde [extracellular] <-> glycolaldehyde [cytoplasm]

64. D-gluconate transport via proton symport, reversible
   D-gluconate [extracellular] + H+ [extracellular] <-> D-gluconate [cytoplasm] + H+ [cytoplasm]
   Genes: FC26_RS11185

65. D-glucose transport via PEP:Pyr PTS
   D-glucose [extracellular] + Phosphoenolpyruvate [cytoplasm] -> D-Glucose 6-phosphate [cytoplasm] + Pyruvate [cytoplasm]
   Genes: unknown genes and FC26_RS11785 and unknown genes

66. L-glutamine transport via ABC system, EC 3.6.3.21
   ATP [cytoplasm] + L-glutamine [extracellular] + H2O [cytoplasm] -> ADP [cytoplasm] + L-glutamine [cytoplasm] + H+ [cytoplasm] + phosphate [cytoplasm]
   Genes: FC26_RS06250 and unknown gene and FC26_RS06255

67. L-glutamate transport via proton symport, reversible
   L-glutamate [extracellular] + H+ [extracellular] <-> L-glutamate [cytoplasm] + H+ [cytoplasm]
   Genes: FC26_RS03905

68. Glycyl-L-asparagine transport via ABC system
   ATP [cytoplasm] + Glycyl-L-asparagine [extracellular] + H2O [cytoplasm] -> ADP [cytoplasm] + Glycyl-L-asparagine [cytoplasm] + H+ [cytoplasm] + phosphate [cytoplasm]
   Genes: FC26_RS05080

69. Glycyl-L-aspartate transport via ABC system
   ATP [cytoplasm] + Glycyl-L-aspartate [extracellular] + H2O [cytoplasm] -> ADP [cytoplasm] + Glycyl-L-aspartate [cytoplasm] + H+ [cytoplasm] + phosphate [cytoplasm]
   Genes: FC26_RS05080

70. Glycine betaine transport via ABC system
   ATP [cytoplasm] + glycine betaine [extracellular] + H2O [cytoplasm] -> ADP [cytoplasm] + glycine betaine [cytoplasm] + H+ [cytoplasm] + phosphate [cytoplasm]
   Genes: FC26_RS09765 or FC26_RS09770

71. Glycine betaine transport via proton symport, reversible
   glycine betaine [extracellular] + H+ [extracellular] <-> glycine betaine [cytoplasm] + H+ [cytoplasm]
   Genes: FC26_RS10135

72. Gly-Cys ABC transporter
   ATP [cytoplasm] + Gly-Cys [extracellular] + H2O [cytoplasm] -> ADP [cytoplasm] + Gly-Cys [cytoplasm] + H+ [cytoplasm] + phosphate [cytoplasm]
   Genes: FC26_RS05080

73. Glycerol Transport via Channel
   Glycerol [cytoplasm] <-> Glycerol [extracellular]
   Genes: FC26_RS02160 or FC26_RS02835

74. Glycyl-L-glutamine transport via ABC system
   ATP [cytoplasm] + Glycyl-L-glutamine [extracellular] + H2O [cytoplasm] -> ADP [cytoplasm] + Glycyl-L-glutamine [cytoplasm] + H+ [cytoplasm] + phosphate [cytoplasm]
   Genes: FC26_RS05080

75. Glycyl-L-glutamate transport via ABC system
   ATP [cytoplasm] + Glycyl-L-glutamate [extracellular] + H2O [cytoplasm] -> ADP [cytoplasm] + Glycyl-L-glutamate [cytoplasm] + H+ [cytoplasm] + phosphate [cytoplasm]
   Genes: FC26_RS05080

76. Transport of Glycylleucine by the Apical Pept1 Amino Acid Transporters
   Glycylleucine [extracellular] + H+ [extracellular] -> Glycylleucine [cytoplasm] + H+ [cytoplasm]
   Genes: FC26_RS05080

77. Glycyl-L-methionine transport via ABC system
   ATP [cytoplasm] + Glycyl-L-methionine [extracellular] + H2O [cytoplasm] -> ADP [cytoplasm] + Glycyl-L-methionine [cytoplasm] + H+ [cytoplasm] + phosphate [cytoplasm]
   Genes: FC26_RS05080

78. Glycyl-L-phenylalanine transport via ABC system
   ATP [cytoplasm] + Glycylphenylalanine [extracellular] + H2O [cytoplasm] -> ADP [cytoplasm] + Glycylphenylalanine [cytoplasm] + H+ [cytoplasm] + phosphate [cytoplasm]
   Genes: FC26_RS05080

79. Glycyl-L-proline transport via ABC system
   ATP [cytoplasm] + Glycylproline [extracellular] + H2O [cytoplasm] -> ADP [cytoplasm] + Glycylproline [cytoplasm] + H+ [cytoplasm] + phosphate [cytoplasm]
   Genes: FC26_RS05080

80. Glycyl-L-tyrosine transport via ABC system
   ATP [cytoplasm] + Glycyl-L-tyrosine [extracellular] + H2O [cytoplasm] -> ADP [cytoplasm] + Glycyl-L-tyrosine [cytoplasm] + H+ [cytoplasm] + phosphate [cytoplasm]
   Genes: FC26_RS05080

81. Glycine Reversible Transport via Proton Symport
   Glycine [extracellular] + H+ [extracellular] <-> Glycine [cytoplasm] + H+ [cytoplasm]
   Genes: FC26_RS10135 or FC26_RS12085 or FC26_RS04470 or FC26_RS06600

82. guanine transport in via proton symport
   Guanine [extracellular] + H+ [extracellular] -> Guanine [cytoplasm] + H+ [cytoplasm]

83. H2O Transport via Diffusion
   H2O [extracellular] <-> H2O [cytoplasm]

84. h2s transport (diffusion)
   Hydrogen sulfide [extracellular] <-> Hydrogen sulfide [cytoplasm]

85. Heme transport via ABC system, EC 3.6.3.41
   ATP [cytoplasm] + H2O [cytoplasm] + Protoheme [extracellular] -> ADP [cytoplasm] + H+ [cytoplasm] + Protoheme [cytoplasm] + phosphate [cytoplasm]

86. Mercury (Hg+2) ABC transporter
   ATP [cytoplasm] + H2O [cytoplasm] + Hg2+ [cytoplasm] -> ADP [cytoplasm] + H+ [cytoplasm] + Hg2+ [extracellular] + phosphate [cytoplasm]
   Genes: FC26_RS10310 or FC26_RS04745 or FC26_RS09385 or FC26_RS07165

87. L-histidine reversible transport via proton symport
   H+ [extracellular] + L-histidine [extracellular] <-> H+ [cytoplasm] + L-histidine [cytoplasm]

88. Hypoxanthine Transport
   Hypoxanthine [extracellular] <-> Hypoxanthine [cytoplasm]
   Genes: FC26_RS10195

89. L-isoleucine reversible transport via proton symport
   H+ [extracellular] + L-isoleucine [extracellular] <-> H+ [cytoplasm] + L-isoleucine [cytoplasm]
   Genes: FC26_RS00330 or FC26_RS09405

90. inosine transport in via proton symport, irreversible
   H+ [extracellular] + Inosine [extracellular] -> H+ [cytoplasm] + Inosine [cytoplasm]

91. L-leucine reversible transport via proton symport
   H+ [extracellular] + L-leucine [extracellular] <-> H+ [cytoplasm] + L-leucine [cytoplasm]
   Genes: FC26_RS00330 or FC26_RS09405

92. L-Lactate Reversible Transport via Proton Symport
   H+ [extracellular] + L-lactate [extracellular] <-> H+ [cytoplasm] + L-lactate [cytoplasm]

93. maltose transport via ABC system, EC 3.6.3.19
   ATP [cytoplasm] + H2O [cytoplasm] + Maltose [extracellular] -> ADP [cytoplasm] + H+ [cytoplasm] + Maltose [cytoplasm] + phosphate [cytoplasm]

94. maltose transport via PEP:Pyr PTS
   Maltose [extracellular] + Phosphoenolpyruvate [cytoplasm] -> Maltose 6-phosphate [cytoplasm] + Pyruvate [cytoplasm]
   Genes: unknown gene and FC26_RS11785 and unknown genes

95. mannotriose transport via ABC transporter
   ATP [cytoplasm] + H2O [cytoplasm] + mannotriose (beta-1,4) [extracellular] -> ADP [cytoplasm] + H+ [cytoplasm] + mannotriose (beta-1,4) [cytoplasm] + phosphate [cytoplasm]

96. D-mannose transport via PEP:Pyr PTS
   D-Mannose [extracellular] + Phosphoenolpyruvate [cytoplasm] -> D-Mannose 6-phosphate [cytoplasm] + Pyruvate [cytoplasm]
   Genes: unknown genes and FC26_RS11785 and unknown gene

97. Melibiose transport in via symport, reversible
   H+ [extracellular] + Melibiose [extracellular] <-> H+ [cytoplasm] + Melibiose [cytoplasm]
   Genes: FC26_RS03990 or FC26_RS10335

98. L-methionyl-L-alanine transport via ABC system
   ATP [cytoplasm] + H2O [cytoplasm] + L-methionyl-L-alanine [extracellular] -> ADP [cytoplasm] + H+ [cytoplasm] + L-methionyl-L-alanine [cytoplasm] + phosphate [cytoplasm]
   Genes: FC26_RS05080

99. D-methionine transport via ABC system
   ATP [cytoplasm] + H2O [cytoplasm] + D-Methionine [extracellular] -> ADP [cytoplasm] + H+ [cytoplasm] + D-Methionine [cytoplasm] + phosphate [cytoplasm]
   Genes: (FC26_RS11475 or FC26_RS02715) and unknown gene and (FC26_RS11470 or FC26_RS02705)

100. L-methionine S-oxide transport via ABC system
   ATP [cytoplasm] + H2O [cytoplasm] + L-Methionine Sulfoxide [extracellular] -> ADP [cytoplasm] + H+ [cytoplasm] + L-Methionine Sulfoxide [cytoplasm] + phosphate [cytoplasm]
   Genes: (FC26_RS02715 or FC26_RS11475) and unknown gene and (FC26_RS11470 or FC26_RS02705)

101. L-methionine R-oxide transport via ABC system
   ATP [cytoplasm] + H2O [cytoplasm] + L-methionine-R-sulfoxide [extracellular] -> ADP [cytoplasm] + H+ [cytoplasm] + L-methionine-R-sulfoxide [cytoplasm] + phosphate [cytoplasm]
   Genes: (FC26_RS11475 or FC26_RS02715) and unknown gene and (FC26_RS11470 or FC26_RS02705)

102. L-methionine transport via ABC system
   ATP [cytoplasm] + H2O [cytoplasm] + L-methionine [extracellular] -> ADP [cytoplasm] + H+ [cytoplasm] + L-methionine [cytoplasm] + phosphate [cytoplasm]
   Genes: (FC26_RS02715 or FC26_RS11475) and unknown gene and (FC26_RS11470 or FC26_RS02705)

103. Menaquinone secretion (menaquinone 7)
   Menaquinone 7 [extracellular] -> Menaquinone 7 [cytoplasm]

104. Menaquinone Secretion/ Uptake (Menaquinone 8)
   Menaquinone 8 [cytoplasm] <-> Menaquinone 8 [extracellular]

105. mannitol transport via PEP:Pyr PTS
   D-Mannitol [extracellular] + Phosphoenolpyruvate [cytoplasm] -> D-Mannitol 1-phosphate [cytoplasm] + Pyruvate [cytoplasm]
   Genes: FC26_RS09635 and FC26_RS11785 and unknown genes and FC26_RS09635

106. manganese transport in via proton symport
   H+ [extracellular] + Mn2+ [extracellular] -> H+ [cytoplasm] + Mn2+ [cytoplasm]
   Genes: FC26_RS08390 or FC26_RS02370 or FC26_RS07705 or FC26_RS05935

107. Nicotinic acid transport by proton symport reversible
   H+ [cytoplasm] + Nicotinate [cytoplasm] <-> H+ [extracellular] + Nicotinate [extracellular]

108. Sodium Proton Antiporter (H:Na Is 1:1)
   H+ [extracellular] + Sodium [cytoplasm] <-> H+ [cytoplasm] + Sodium [extracellular]
   Genes: FC26_RS11155 or FC26_RS06625 or FC26_RS08400 or ((FC26_RS11155 or FC26_RS08400 or FC26_RS06625) and unknown gene)

109. Nicotinamide transport by proton symport reversible
   H+ [cytoplasm] + Nicotinamide [cytoplasm] <-> H+ [extracellular] + Nicotinamide [extracellular]

110. Transport of Ammonium ion, EC 3.2.1.18
   Ammonium [extracellular] <-> Ammonium [cytoplasm]

111. NMN permease
   NMN [extracellular] -> NMN [cytoplasm]
   Genes: FC26_RS09220

112. nitrite transport in via proton symport, reversible
   H+ [extracellular] + Nitrite [extracellular] <-> H+ [cytoplasm] + Nitrite [cytoplasm]
   Genes: FC26_RS00450

113. nitrate transport in via proton symport
   H+ [extracellular] + Nitrate [extracellular] -> H+ [cytoplasm] + Nitrate [cytoplasm]
   Genes: FC26_RS00450

114. O2 transport in via diffusion
   O2 [extracellular] -> O2 [cytoplasm]

115. orntithine reversible transport in via proton symport
   H+ [extracellular] + Ornithine [extracellular] <-> H+ [cytoplasm] + Ornithine [cytoplasm]

116. Orotate Transporter
   H+ [extracellular] + Orotate [extracellular] -> H+ [cytoplasm] + Orotate [cytoplasm]

117. Lead (Pb+2) ABC transporter
   ATP [cytoplasm] + H2O [cytoplasm] + Lead [cytoplasm] -> ADP [cytoplasm] + H+ [cytoplasm] + Lead [extracellular] + phosphate [cytoplasm]
   Genes: FC26_RS09385 or FC26_RS07165 or FC26_RS10310 or FC26_RS04745

118. L-phenylalanine reversible transport via proton symport
   H+ [extracellular] + L-phenylalanine [extracellular] <-> H+ [cytoplasm] + L-phenylalanine [cytoplasm]

119. phosphate transport via ABC system, EC 3.6.3.27
   ATP [cytoplasm] + H2O [cytoplasm] + phosphate [extracellular] -> ADP [cytoplasm] + H+ [cytoplasm] + 2 phosphate [cytoplasm]
   Genes: (FC26_RS12120 or FC26_RS12115) and FC26_RS12130 and FC26_RS12125 and FC26_RS12135

120. Pantothenate sodium symporter
   Sodium [extracellular] + (R)-Pantothenate [extracellular] -> Sodium [cytoplasm] + (R)-Pantothenate [cytoplasm]

121. L-proline transport via ABC system
   ATP [cytoplasm] + H2O [cytoplasm] + L-proline [extracellular] -> ADP [cytoplasm] + H+ [cytoplasm] + phosphate [cytoplasm] + L-proline [cytoplasm]
   Genes: FC26_RS09765 or FC26_RS09770

122. Putrescine-ABC transport, EC 3.6.3.31
   ATP [cytoplasm] + H2O [cytoplasm] + Putrescine [extracellular] -> ADP [cytoplasm] + H+ [cytoplasm] + phosphate [cytoplasm] + Putrescine [cytoplasm]
   Genes: FC26_RS06300 and unknown genes and FC26_RS06310 and unknown gene and FC26_RS06315 and FC26_RS06305

123. Pyridoxamine transport via ECF transporter
   ATP [cytoplasm] + H2O [cytoplasm] + Pyridoxamine [extracellular] -> ADP [cytoplasm] + H+ [cytoplasm] + phosphate [cytoplasm] + Pyridoxamine [cytoplasm]

124. Pyridoxine transport via ECF transporter
   ATP [cytoplasm] + H2O [cytoplasm] + Pyridoxine [extracellular] -> ADP [cytoplasm] + H+ [cytoplasm] + phosphate [cytoplasm] + Pyridoxine [cytoplasm]

125. riboflavin transport in via proton symport reversible
   H+ [extracellular] + Riboflavin [extracellular] <-> H+ [cytoplasm] + Riboflavin [cytoplasm]
   Genes: FC26_RS01110

126. salicin transport via PEP:Pyr PTS
   Phosphoenolpyruvate [cytoplasm] + Salicin [extracellular] -> Pyruvate [cytoplasm] + Salicin 6-phosphate [cytoplasm]
   Genes: unknown genes and FC26_RS11785 and unknown genes

127. D sorbitol transport via PEPPyr PTS
   Phosphoenolpyruvate [cytoplasm] + D-glucitol [extracellular] -> Pyruvate [cytoplasm] + D-Sorbitol 6-phosphate [cytoplasm]
   Genes: FC26_RS11785 and unknown genes

128. L-serine reversible transport via proton symport
   H+ [extracellular] + L-serine [extracellular] <-> H+ [cytoplasm] + L-serine [cytoplasm]
   Genes: FC26_RS06600 or FC26_RS04470 or FC26_RS12085

129. Siroheme transport via ABC system
   ATP [cytoplasm] + H2O [cytoplasm] + Siroheme [extracellular] -> ADP [cytoplasm] + H+ [cytoplasm] + phosphate [cytoplasm] + Siroheme [cytoplasm]

130. sulfate transport in via proton symport
   H+ [extracellular] + sulfate [extracellular] <-> H+ [cytoplasm] + sulfate [cytoplasm]

131. spermidine transport via ABC system, EC 3.6.3.31
   ATP [cytoplasm] + H2O [cytoplasm] + Spermidine [extracellular] -> ADP [cytoplasm] + H+ [cytoplasm] + phosphate [cytoplasm] + Spermidine [cytoplasm]
   Genes: FC26_RS06300 and unknown genes and FC26_RS06310 and unknown gene and FC26_RS06315 and FC26_RS06305

132. succinate transport via proton symport
   H+ [extracellular] + Succinate [extracellular] <-> H+ [cytoplasm] + Succinate [cytoplasm]

133. sucrose transport via PEP:Pyr PTS, EC 2.7.1.69
   Phosphoenolpyruvate [cytoplasm] + Sucrose [extracellular] -> Pyruvate [cytoplasm] + Sucrose 6-phosphate [cytoplasm]
   Genes: FC26_RS11785 and unknown genes

134. Thymidine Transport in via Proton Symport Reversible
   H+ [extracellular] + Thymidine [extracellular] <-> H+ [cytoplasm] + Thymidine [cytoplasm]

135. thiamine transport via ABC system
   ATP [cytoplasm] + H2O [cytoplasm] + Thiamin [extracellular] -> ADP [cytoplasm] + H+ [cytoplasm] + phosphate [cytoplasm] + Thiamin [cytoplasm]
   Genes: FC26_RS06615 and FC26_RS10415 and FC26_RS06620

136. Thiamine Transport in via Proton Antiport
   H+ [cytoplasm] + Thiamin [extracellular] <-> H+ [extracellular] + Thiamin [cytoplasm]
   Genes: FC26_RS04185 or FC26_RS04900

137. L-threonine reversible transport via proton symport
   H+ [extracellular] + L-threonine [extracellular] <-> H+ [cytoplasm] + L-threonine [cytoplasm]

138. trehalose transport via PEP:Pyr PTS, EC 2.7.1.69
   Phosphoenolpyruvate [cytoplasm] + Trehalose [extracellular] -> Pyruvate [cytoplasm] + alpha,alpha-Trehalose 6-phosphate [cytoplasm]
   Genes: unknown genes and FC26_RS11785 and unknown gene

139. L-tryptophan reversible transport via proton symport
   H+ [extracellular] + L-tryptophan [extracellular] <-> H+ [cytoplasm] + L-tryptophan [cytoplasm]

140. L-tyrosine reversible transport via proton symport
   H+ [extracellular] + L-tyrosine [extracellular] <-> H+ [cytoplasm] + L-tyrosine [cytoplasm]

141. uracil transport in via proton symport
   H+ [extracellular] + uracil [extracellular] -> H+ [cytoplasm] + uracil [cytoplasm]
   Genes: FC26_RS04185 or FC26_RS04900 or FC26_RS11385

142. L-valine reversible transport via proton symport
   H+ [extracellular] + L-valine [extracellular] <-> H+ [cytoplasm] + L-valine [cytoplasm]
   Genes: FC26_RS09405 or FC26_RS00330

143. xanthine transport in via proton symport
   H+ [extracellular] + Xanthine [extracellular] -> H+ [cytoplasm] + Xanthine [cytoplasm]
   Genes: FC26_RS02535 or FC26_RS10250

144. D-Xylose Reversible Transport
   aldehydo-D-xylose [extracellular] <-> aldehydo-D-xylose [cytoplasm]
   Genes: FC26_RS06910 or FC26_RS06915 or FC26_RS10325 or FC26_RS04805 or FC26_RS06215 or FC26_RS08220 or FC26_RS02405 or ((FC26_RS07560 or FC26_RS06230) and unknown gene)

145. Diffusion
   Pyridoxal 5-phosphate [extracellular] <-> Pyridoxal 5-phosphate [cytoplasm]

146. Active Transport
   Citrate [extracellular] + H+ [extracellular] <-> Citrate [cytoplasm] + H+ [cytoplasm]

147. Major Facilitator (Mfs) Tcdb:2.A.18.6.3
   L-glutamate [extracellular] + Sodium [extracellular] -> L-glutamate [cytoplasm] + Sodium [cytoplasm]
   Genes: FC26_RS03905 or FC26_RS05085

148. Major Facilitator(MFS) TCDB:2.A.1.14.6
   Chloride [extracellular] <-> Chloride [cytoplasm]

149. Copper transport via ABC system, EC 3.6.3.4
   ATP [cytoplasm] + Cu2+ [extracellular] + H2O [cytoplasm] -> ADP [cytoplasm] + Cu2+ [cytoplasm] + H+ [cytoplasm] + phosphate [cytoplasm]
   Genes: FC26_RS04745 or FC26_RS10310 or FC26_RS07165 or FC26_RS09385

150. Copper export via ATPase, EC 3.6.3, 3.6.3.4
   ATP [cytoplasm] + Cu2+ [cytoplasm] + H2O [cytoplasm] -> ADP [cytoplasm] + Cu2+ [extracellular] + H+ [cytoplasm] + phosphate [cytoplasm]
   Genes: FC26_RS09385 or FC26_RS07165 or FC26_RS10310 or FC26_RS04745

151. L-lysine reversible transport via proton symport
   H+ [extracellular] + L-lysine [extracellular] <-> H+ [cytoplasm] + L-lysine [cytoplasm]
   Genes: FC26_RS05875

152. L-lysine transport out via proton antiport (cytoplasm to extracellular)
   H+ [extracellular] + L-lysine [cytoplasm] -> H+ [cytoplasm] + L-lysine [extracellular]
   Genes: FC26_RS04155

153. magnesium transport via ABC system, EC 3.6.3.2
   ATP [cytoplasm] + H2O [cytoplasm] + magnesium [extracellular] -> ADP [cytoplasm] + H+ [cytoplasm] + magnesium [cytoplasm] + phosphate [cytoplasm]

154. magnesium transport in/out via permease (no H+)
   magnesium [cytoplasm] <-> magnesium [extracellular]
   Genes: FC26_RS06520 or FC26_RS01930

Subsystem: Transport, extracellular